Organism: Acetobacter nitrogenifigens DSM 23921 = NBRC 105050. Proteins placed by automatic annotation (unreviewed entries).

Sub-pathway: sn-glycerol 3-phosphate from glycerol
Step 1 of 1: glycerol kinase (EC 2.7.1.30). Genes: glpK (ANI02nite_10990, A0A511X8E2)
  glycerol + ATP = sn-glycerol 3-phosphate + ADP + H(+) [RHEA:21644]

Pathway: glycerol degradation via glycerol kinase pathway (polyol metabolism) in Acetobacter nitrogenifigens DSM 23921 = NBRC 105050.
